One carbon pool by folate - Phocaeicola coprophilus
KEGG pathway pcop00670
Organism: Phocaeicola coprophilus (Prokaryotes > Bacteria > Bacteroidota > Phocaeicola)
The steps and any description are KEGG's general ones. This genome's genes are matched to them by orthology.
Class: Metabolism > Metabolism of cofactors and vitamins

[C1-unit interconversion, prokaryotes (module M00140, complete in this genome)]
1. Tetrahydrofolate <=> 5,10-Methylenetetrahydrofolate. 5,10-Methylenetetrahydrofolate + Glycine + H2O <=> Tetrahydrofolate + L-Serine (R00945, EC 2.1.2.1). Catalysed by glycine hydroxymethyltransferase: I6J50_06640.
2. 5,10-Methylenetetrahydrofolate <=> 5,10-Methenyltetrahydrofolate. 5,10-Methylenetetrahydrofolate + NADP+ <=> 5,10-Methenyltetrahydrofolate + NADPH (R01220, EC 1.5.1.5). Catalysed by methylenetetrahydrofolate dehydrogenase (NADP+) / methenyltetrahydrofolate cyclohydrolase: folD (I6J50_10330).
3. 5,10-Methenyltetrahydrofolate <=> 10-Formyltetrahydrofolate. 5,10-Methenyltetrahydrofolate + H2O <=> 10-Formyltetrahydrofolate + H+ (R01655, EC 3.5.4.9). Catalysed by methylenetetrahydrofolate dehydrogenase (NADP+) / methenyltetrahydrofolate cyclohydrolase: folD.
4. 10-Formyltetrahydrofolate <=> Tetrahydrofolate. Tetrahydrofolate + Formate + ATP <=> ADP + Orthophosphate + 10-Formyltetrahydrofolate (R00943, EC 6.3.4.3). Catalysed by formate--tetrahydrofolate ligase: I6J50_07285.

[Further reactions]
  L-Methionine => S-Adenosyl-L-methionine. Orthophosphate + Diphosphate + S-Adenosyl-L-methionine <=> ATP + L-Methionine + H2O (R00177, EC 2.5.1.6). Catalysed by S-adenosylmethionine synthetase: I6J50_14660.
  5-Methyltetrahydrofolate <=> Tetrahydrofolate. 5-Methyltetrahydrofolate + L-Homocysteine <=> Tetrahydrofolate + L-Methionine (R00946, EC 2.1.1.13). Catalysed by 5-methyltetrahydrofolate--homocysteine methyltransferase: metH (I6J50_02785).
  Tetrahydrofolate <=> 5,10-Methylenetetrahydrofolate. [Protein]-S8-aminomethyldihydrolipoyllysine + Tetrahydrofolate <=> Dihydrolipoylprotein + 5,10-Methylenetetrahydrofolate + Ammonia (R04125, EC 2.1.2.10). Catalysed by glycine cleavage system T protein (aminomethyltransferase): gcvT (I6J50_03030).
  5,10-Methylenetetrahydrofolate <=> Dihydrofolate. dUMP + 5,10-Methylenetetrahydrofolate <=> Dihydrofolate + dTMP (R02101, EC 2.1.1.45). Catalysed by thymidylate synthase: I6J50_00120.
  Dihydrofolate <=> Tetrahydrofolate. Tetrahydrofolate + NAD+ <=> Dihydrofolate + NADH + H+ (R00936, EC 1.5.1.3). Catalysed by dihydrofolate reductase: I6J50_00115.
  Dihydrofolate <=> Tetrahydrofolate. Tetrahydrofolate + NADP+ <=> Dihydrofolate + NADPH + H+ (R00939, EC 1.5.1.3). Catalysed by dihydrofolate reductase: I6J50_00115.
  5,10-Methylenetetrahydrofolate => 5-Methyltetrahydrofolate. 5-Methyltetrahydrofolate + NAD+ <=> 5,10-Methylenetetrahydrofolate + NADH + H+ (R07168, EC 1.5.1.54). Catalysed by methylenetetrahydrofolate reductase (NADH): metF (I6J50_12715).
  5,10-Methenyltetrahydrofolate => Folinic acid. Folinic acid <=> 5,10-Methenyltetrahydrofolate + H2O (R02300, EC 2.1.2.10). Catalysed by glycine cleavage system T protein (aminomethyltransferase): gcvT.
  Folinic acid => 5,10-Methenyltetrahydrofolate. ATP + Folinic acid + H+ <=> ADP + Orthophosphate + 5,10-Methenyltetrahydrofolate (R02301, EC 6.3.3.2). Catalysed by 5-formyltetrahydrofolate cyclo-ligase: I6J50_09210.
  10-Formyltetrahydrofolate <=> Tetrahydrofolate. 10-Formyltetrahydrofolate + 1-(5'-Phosphoribosyl)-5-amino-4-imidazolecarboxamide <=> Tetrahydrofolate + 1-(5'-Phosphoribosyl)-5-formamido-4-imidazolecarboxamide (R04560, EC 2.1.2.3). Catalysed by phosphoribosylaminoimidazolecarboxamide formyltransferase / IMP cyclohydrolase: I6J50_00570, purH (I6J50_12670).
  Folate => Tetrahydrofolate. Tetrahydrofolate + 2 NAD+ <=> Folate + 2 NADH + 2 H+ (R00937, EC 1.5.1.3). Catalysed by dihydrofolate reductase: I6J50_00115.
  Folate => Tetrahydrofolate. Tetrahydrofolate + 2 NADP+ <=> Folate + 2 NADPH + 2 H+ (R00940, EC 1.5.1.3). Catalysed by dihydrofolate reductase: I6J50_00115.
  Folate <=> Dihydrofolate. Dihydrofolate + NAD+ <=> Folate + NADH + H+ (R02235, EC 1.5.1.3). Catalysed by dihydrofolate reductase: I6J50_00115.
  Folate <=> Dihydrofolate. Dihydrofolate + NADP+ <=> Folate + NADPH + H+ (R02236, EC 1.5.1.3). Catalysed by dihydrofolate reductase: I6J50_00115.

[Other genes on the map]
  gcvP (I6J50_07260): aminomethyl-transferring glycine dehydrogenase [K00281; EC 1.4.4.2]
  lpdA (I6J50_14885): dihydrolipoyl dehydrogenase [K00382; EC 1.8.1.4]
  gcvH (I6J50_16440): glycine cleavage system protein GcvH [K02437]

[Modules complete in this genome]
  Tetrahydrofolate biosynthesis, GTP => THF (M00126)
  C1-unit interconversion, prokaryotes (M00140)
  Glycine cleavage system (M00621)
